MapMan bin: Protein biosynthesis > organelle machinery > mitochondrial ribosome biogenesis > small ribosomal subunit proteome > component bS18m
Species: Cucumis sativus
Database: MapMan bin assignment (MapMan store resource 536)
Identifier: 17.6.1.3.17
Parent bin: Protein biosynthesis > organelle machinery > mitochondrial ribosome biogenesis > small ribosomal subunit proteome

Genes assigned to this bin (1):
- csav3_6g016190
